Photosynthesis > photophosphorylation > photosystem II > photosynthetic acclimation > acclimation factor activities > acclimation factor (APE)
Setaria viridis, MapMan bin assignment (PLAZA 5.0)

Identifier: 1.1.1.5.5.2
Parent bin: Photosynthesis > photophosphorylation > photosystem II > photosynthetic acclimation > acclimation factor activities

Genes assigned to this bin (1):
- LOC117860443 (uncharacterized LOC117860443)
